One subsystem of MERGEMODELS (hanpo-GEM), a genome-scale metabolic model of Ogataea polymorpha: 54 reactions and 33 genes.

1. 2-methylcitrate synthase, EC 2.3.3.1
   H2O + oxaloacetate + propionyl-CoA -> 2-methylcitrate + CoA + H+  (mitochondrion)
   Genes: Hanpo2_16058
   Note: Included by getModelFromHomology

2. 2-oxo-4-methyl-3-carboxypentanoate decarboxylation, EC 2.6.1.42
   (2S)-2-isopropyl-3-oxosuccinate + H+ -> 4-methyl-2-oxopentanoate + CO2  (mitochondrion)
   Genes: Hanpo2_15169
   Note: Included by getModelFromHomology

3. leucine transaminase, EC 2.6.1.42
   2-oxoglutarate + L-leucine <-> 4-methyl-2-oxopentanoate + L-glutamate  (mitochondrion)
   Genes: Hanpo2_15169
   Note: Included by getModelFromHomology

4. acteylornithine transaminase, EC 2.6.1.11
   2-acetamido-5-oxopentanoate + L-glutamate -> 2-oxoglutarate + N(2)-acetyl-L-ornithine  (mitochondrion)
   Genes: Hanpo2_97907
   Note: Included by getModelFromHomology

5. isoleucine transaminase, EC 2.6.1.42
   2-oxoglutarate + L-isoleucine <-> (S)-3-methyl-2-oxopentanoate + L-glutamate  (mitochondrion)
   Genes: Hanpo2_15169
   Note: Included by getModelFromHomology

6. aspartate transaminase, EC 2.6.1.1
   L-glutamate + oxaloacetate -> 2-oxoglutarate + L-aspartate  (mitochondrion)
   Genes: Hanpo2_15884 or Hanpo2_96725
   Note: Included by getModelFromHomology

7. L-alanine transaminase, EC 2.6.1.2
   2-oxoglutarate + L-alanine <-> L-glutamate + pyruvate  (mitochondrion)
   Genes: Hanpo2_13274
   Note: Included by getModelFromHomology

8. N-acteylglutamate synthase, EC 2.3.1.1, 2.3.1.35
   acetyl-CoA + L-glutamate <-> CoA + H+ + N-acetyl-L-glutamate  (mitochondrion)
   Genes: Hanpo2_93702
   Note: Included by getModelFromHomology

9. acetylglutamate kinase, EC 1.2.1.38, 2.7.2.8
   ATP + N-acetyl-L-glutamate -> ADP + N-acetyl-L-gamma-glutamyl phosphate  (mitochondrion)
   Genes: Hanpo2_16445
   Note: Included by getModelFromHomology

10. N-acetyl-g-glutamyl-phosphate reductase, EC 1.2.1.38, 2.7.2.8
   H+ + N-acetyl-L-gamma-glutamyl phosphate + NADPH -> 2-acetamido-5-oxopentanoate + NADP(+) + phosphate  (mitochondrion)
   Genes: Hanpo2_16445
   Note: Included by getModelFromHomology

11. isocitrate dehydrogenase, EC 1.1.1.42
   isocitrate + NADP(+) -> 2-oxoglutarate + CO2 + NADPH  (mitochondrion)
   Genes: Hanpo2_16487 or Hanpo2_75230
   Note: Included by getModelFromHomology

12. L-erythro-4-hydroxyglutamate:2-oxoglutarate aminotransferase, EC 2.6.1.1
   2-oxoglutarate + erythro-4-hydroxy-L-glutamic acid -> 4-hydroxy-2-oxoglutarate + L-glutamate  (mitochondrion)
   Genes: Hanpo2_15884 or Hanpo2_96725
   Note: Included by getModelFromHomology

13. ornithine transacetylase, EC 2.3.1.1, 2.3.1.35
   L-glutamate + N(2)-acetyl-L-ornithine -> N-acetyl-L-glutamate + ornithine  (mitochondrion)
   Genes: Hanpo2_93702
   Note: Included by getModelFromHomology

14. valine transaminase, mitochondiral, EC 2.6.1.42
   2-oxoglutarate + L-valine <-> 3-methyl-2-oxobutanoate + L-glutamate  (mitochondrion)
   Genes: Hanpo2_15169
   Note: Included by getModelFromHomology

15. 2-isopropylmalate synthase, EC 2.3.3.13
   3-methyl-2-oxobutanoate + acetyl-CoA + H2O -> 2-isopropylmalate + CoA + H+  (mitochondrion)
   Genes: Hanpo2_17174 or Hanpo2_95776
   Note: Included by getModelFromHomology

16. homocitrate synthase, EC 2.3.3.14
   2-oxoglutarate + acetyl-CoA + H2O -> CoA + H+ + homocitrate  (mitochondrion)
   Genes: Hanpo2_17183 or Hanpo2_84565 or Hanpo2_17183 or Hanpo2_84565
   Note: Included by getModelFromHomology

17. 2-methylcitrate dehydratase, EC 4.2.1.36
   homocitrate <-> but-1-ene-1,2,4-tricarboxylic acid + H2O  (mitochondrion)
   Genes: Hanpo2_91171
   Note: Included by getModelFromHomology

18. homoacontinate hydratase, EC 4.2.1.36
   but-1-ene-1,2,4-tricarboxylic acid + H2O <-> homoisocitrate  (mitochondrion)
   Genes: Hanpo2_17490 or Hanpo2_86856 or Hanpo2_91171
   Note: Included by getModelFromHomology

19. homoisocitrate dehydrogenase, EC 1.1.1.87
   homoisocitrate + NAD -> 2-oxoadipic acid + CO2 + H+ + NADH  (mitochondrion)
   Genes: Hanpo2_17429 or Hanpo2_92893 or Hanpo2_95351
   Note: Included by getModelFromHomology

20. 2-aceto-2-hydroxybutanoate synthase, EC 2.2.1.6
   2-oxobutanoate + H+ + pyruvate -> (S)-2-acetyl-2-hydroxybutanoate + CO2  (mitochondrion)
   Genes: (Hanpo2_15610 and Hanpo2_15448) or Hanpo2_15448
   Note: Included by getModelFromHomology

21. ketol-acid reductoisomerase (2-aceto-2-hydroxybutanoate), EC 1.1.1.86
   (S)-2-acetyl-2-hydroxybutanoate + H+ + NADPH -> (2R,3R)-2,3-dihydroxy-3-methylpentanoate + NADP(+)  (mitochondrion)
   Genes: Hanpo2_44799
   Note: Included by getModelFromHomology

22. dihydroxy-acid dehydratase (2,3-dihydroxy-3-methylpentanoate), EC 4.2.1.9
   (2R,3R)-2,3-dihydroxy-3-methylpentanoate -> (S)-3-methyl-2-oxopentanoate + H2O  (mitochondrion)
   Genes: Hanpo2_103051
   Note: Included by getModelFromHomology

23. acetolactate synthase, EC 2.2.1.6
   H+ + 2 pyruvate -> 2-acetyllactic acid + CO2  (mitochondrion)
   Genes: (Hanpo2_15610 and Hanpo2_15448) or Hanpo2_15448
   Note: Included by getModelFromHomology

24. acetohydroxy acid isomeroreductase, EC 1.1.1.86
   2-acetyllactic acid + H+ + NADPH -> (R)-2,3-dihydroxy-3-methylbutanoate + NADP(+)  (mitochondrion)
   Genes: Hanpo2_44799
   Note: Included by getModelFromHomology

25. dihydroxy-acid dehydratase (2,3-dihydroxy-3-methylbutanoate), EC 4.2.1.9
   (R)-2,3-dihydroxy-3-methylbutanoate -> 3-methyl-2-oxobutanoate + H2O  (mitochondrion)
   Genes: Hanpo2_103051
   Note: Included by getModelFromHomology

26. 3-isopropylmalate dehydratase, EC 4.2.1.33
   (2R,3S)-3-isopropylmalate <-> 2-isopropylmaleic acid + H2O  (cytoplasm)
   Genes: Hanpo2_81353
   Note: Included by getModelFromHomology

27. 2-isopropylmalate hydratase, EC 4.2.1.33
   2-isopropylmaleic acid + H2O <-> 2-isopropylmalate  (cytoplasm)
   Genes: Hanpo2_81353
   Note: Included by getModelFromHomology

28. 3-isopropylmalate dehydrogenase, EC 1.1.1.85
   (2R,3S)-3-isopropylmalate + NAD -> (2S)-2-isopropyl-3-oxosuccinate + H+ + NADH  (cytoplasm)
   Genes: Hanpo2_17429
   Note: Included by getModelFromHomology

29. 2-oxo-4-methyl-3-carboxypentanoate decarboxylation, EC 2.6.1.42
   (2S)-2-isopropyl-3-oxosuccinate + H+ -> 4-methyl-2-oxopentanoate + CO2  (cytoplasm)
   Genes: Hanpo2_15169
   Note: Included by getModelFromHomology

30. leucine transaminase, EC 2.6.1.42
   2-oxoglutarate + L-leucine <-> 4-methyl-2-oxopentanoate + L-glutamate  (cytoplasm)
   Genes: Hanpo2_15169
   Note: Included by getModelFromHomology

31. 2-aminoadipate transaminase, EC 2.6.1.39, 2.6.1.57, 2.6.1.7
   2-oxoadipic acid + L-glutamate <-> 2-oxoglutarate + L-2-aminoadipate  (cytoplasm)
   Genes: Hanpo2_15646 or Hanpo2_81781 or Hanpo2_17449 or Hanpo2_98096 or Hanpo2_100208
   Note: Included by getModelFromHomology

32. aspartate transaminase, EC 2.6.1.1
   2-oxoglutarate + L-aspartate <-> L-glutamate + oxaloacetate  (cytoplasm)
   Genes: Hanpo2_15884 or Hanpo2_96725
   Note: Included by getModelFromHomology

33. isoleucine transaminase, EC 2.6.1.42
   2-oxoglutarate + L-isoleucine <-> (S)-3-methyl-2-oxopentanoate + L-glutamate  (cytoplasm)
   Genes: Hanpo2_15169
   Note: Included by getModelFromHomology

34. phenylalanine transaminase, EC 2.6.1.39, 2.6.1.57
   2-oxoglutarate + L-phenylalanine <-> keto-phenylpyruvate + L-glutamate  (cytoplasm)
   Genes: Hanpo2_17449 or Hanpo2_98096
   Note: Included by getModelFromHomology

35. tyrosine transaminase, EC 2.6.1.39, 2.6.1.57
   3-(4-hydroxyphenyl)pyruvate + L-glutamate <-> 2-oxoglutarate + L-tyrosine  (cytoplasm)
   Genes: Hanpo2_17449 or Hanpo2_98096
   Note: Included by getModelFromHomology

36. isocitrate dehydrogenase (NADP), EC 1.1.1.42
   isocitrate + NADP(+) <-> 2-oxoglutarate + CO2 + NADPH  (cytoplasm)
   Genes: Hanpo2_16487 or Hanpo2_75230
   Note: Included by getModelFromHomology

37. L-erythro-4-hydroxyglutamate:2-oxoglutarate aminotransferase, EC 2.6.1.1
   2-oxoglutarate + erythro-4-hydroxy-L-glutamic acid -> 4-hydroxy-2-oxoglutarate + L-glutamate  (cytoplasm)
   Genes: Hanpo2_15884 or Hanpo2_96725
   Note: Included by getModelFromHomology

38. valine transaminase, EC 2.6.1.42
   2-oxoglutarate + L-valine <-> 3-methyl-2-oxobutanoate + L-glutamate  (cytoplasm)
   Genes: Hanpo2_15169
   Note: Included by getModelFromHomology

39. 2-isopropylmalate synthase, EC 2.3.3.13
   3-methyl-2-oxobutanoate + acetyl-CoA + H2O -> 2-isopropylmalate + CoA + H+  (cytoplasm)
   Genes: Hanpo2_17174 or Hanpo2_95776 or Hanpo2_17174 or Hanpo2_95776
   Note: Included by getModelFromHomology

40. tryptophan transaminase, EC 2.6.1.39, 2.6.1.57
   2-oxoglutarate + L-tryptophan -> indole-3-pyruvate + L-glutamate  (cytoplasm)
   Genes: Hanpo2_17449 or Hanpo2_98096
   Note: Included by getModelFromHomology

41. aspartate kinase, EC 2.7.2.4
   ATP + L-aspartate -> 4-phospho-L-aspartate + ADP  (cytoplasm)
   Genes: Hanpo2_76258
   Note: Included by getModelFromHomology

42. aspartate-semialdehyde dehydrogenase, EC 1.2.1.11
   4-phospho-L-aspartate + H+ + NADPH -> L-aspartate 4-semialdehyde + NADP(+) + phosphate  (cytoplasm)
   Genes: Hanpo2_17263
   Note: Included by getModelFromHomology

43. citrate synthase, EC 2.3.3.1
   acetyl-CoA + H2O + oxaloacetate -> citrate + CoA + H+  (mitochondrion)
   Genes: Hanpo2_16058 or Hanpo2_16058
   Note: Included by getModelFromHomology

44. citrate to cis-aconitate(3-), EC 4.2.1.3
   citrate <-> cis-aconitate + H2O  (mitochondrion)
   Genes: Hanpo2_17490 or Hanpo2_86856
   Note: Included by getModelFromHomology

45. cis-aconitate(3-) to isocitrate, EC 4.2.1.3
   cis-aconitate + H2O <-> isocitrate  (mitochondrion)
   Genes: Hanpo2_17490 or Hanpo2_86856
   Note: Included by getModelFromHomology

46. isocitrate dehydrogenase (NAD+), EC 1.1.1.41
   isocitrate + NAD -> 2-oxoglutarate + CO2 + NADH  (mitochondrion)
   Genes: Hanpo2_48849 or (Hanpo2_92893 and Hanpo2_48849) or Hanpo2_92893 or Hanpo2_95351
   Note: Included by getModelFromHomology

47. citrate to cis-aconitate(3-), cytoplasmic, EC 4.2.1.3
   citrate <-> cis-aconitate + H2O  (cytoplasm)
   Genes: Hanpo2_17490 or Hanpo2_86856
   Note: Included by getModelFromHomology

48. cis-aconitate(3-) to isocitrate, EC 4.2.1.3
   cis-aconitate + H2O <-> isocitrate  (cytoplasm)
   Genes: Hanpo2_17490 or Hanpo2_86856
   Note: Included by getModelFromHomology

49. homocitrate synthase, EC 2.3.3.14
   2-oxoglutarate + acetyl-CoA + H2O -> CoA + H+ + homocitrate  (nucleus)
   Genes: Hanpo2_17183 or Hanpo2_84565 or Hanpo2_17183 or Hanpo2_84565
   Note: Included by getModelFromHomology

50. isocitrate dehydrogenase (NADP+), peroxisomal, EC 1.1.1.42
   isocitrate + NADP(+) -> 2-oxoglutarate + CO2 + NADPH  (peroxisome)
   Genes: Hanpo2_16487 or Hanpo2_75230
   Note: Included by getModelFromHomology

51. aspartate transaminase, EC 2.6.1.1
   2-oxoglutarate + L-aspartate <-> L-glutamate + oxaloacetate  (peroxisome)
   Genes: Hanpo2_15884 or Hanpo2_96725
   Note: Included by getModelFromHomology

52. tyrosine transaminase, EC 2.6.1.1
   3-(4-hydroxyphenyl)pyruvate + L-glutamate -> 2-oxoglutarate + L-tyrosine  (peroxisome)
   Genes: Hanpo2_15884 or Hanpo2_96725
   Note: Included by getModelFromHomology

53. L-erythro-4-hydroxyglutamate:2-oxoglutarate aminotransferase, EC 2.6.1.1
   2-oxoglutarate + erythro-4-hydroxy-L-glutamic acid -> 4-hydroxy-2-oxoglutarate + L-glutamate  (peroxisome)
   Genes: Hanpo2_15884 or Hanpo2_96725
   Note: Included by getModelFromHomology

54. citrate synthase, peroxisomal, EC 2.3.3.16
   acetyl-CoA + H2O + oxaloacetate -> citrate + CoA + H+  (peroxisome)
   Genes: Hanpo2_16058
   Note: Included by getModelFromHomology

Genes: Hanpo2_15610, Hanpo2_15448, Hanpo2_15646, Hanpo2_81781, Hanpo2_17449, Hanpo2_98096, Hanpo2_100208, Hanpo2_81353, Hanpo2_17174, Hanpo2_95776, Hanpo2_91171, Hanpo2_16058, Hanpo2_15169, Hanpo2_17429, Hanpo2_44799, Hanpo2_16445, Hanpo2_97907, Hanpo2_76258, Hanpo2_15884, Hanpo2_96725, Hanpo2_17263, Hanpo2_17490, Hanpo2_86856, Hanpo2_103051, Hanpo2_17183, Hanpo2_84565, Hanpo2_92893, Hanpo2_95351, Hanpo2_48849, Hanpo2_16487, Hanpo2_75230, Hanpo2_13274, Hanpo2_93702

Subsystem: 2-Oxocarboxylic acid metabolism